Organism: Leuconostoc carnosum JB16. Proteins placed by automatic annotation (unreviewed entries).

Sub-pathway: (S)-3-hydroxy-3-methylglutaryl-CoA from (R)-mevalonate
Step 1 of 1: hydroxymethylglutaryl-CoA reductase (EC 1.1.1.88). Genes: C270_06830 (K0DBQ4)
  (R)-mevalonate + 2 NAD(+) + CoA = (3S)-3-hydroxy-3-methylglutaryl-CoA + 2 NADH + 2 H(+) [RHEA:14833]

Pathway: (R)-mevalonate degradation (metabolic intermediate metabolism) in Leuconostoc carnosum JB16.
